Organism: Oryza brachyantha
Source: PlantRegMap
Method: promoter scan with the factor's binding motif, no further support

Genes with the motif in their promoter (540):
B4-1, EPlOBRG00000000047, EPlOBRG00000000050, EPlOBRG00000000068, EPlOBRG00000000077, EPlOBRG00000000095, EPlOBRG00000000105, EPlOBRG00000000149, EPlOBRG00000000154, EPlOBRG00000000170, EPlOBRG00000000224, EPlOBRG00000000231, EPlOBRG00000000279, EPlOBRG00000000305, EPlOBRG00000000374, EPlOBRG00000000436, EPlOBRG00000000493, EPlOBRG00000000512, EPlOBRG00000000519, EPlOBRG00000000534, EPlOBRG00000000684, EPlOBRG00000000702, EPlOBRG00000000753, EPlOBRG00000000790, EPlOBRG00000000815,
EPlOBRG00000000819, EPlOBRG00000000879, EPlOBRG00000000952, EPlOBRG00000000990, EPlOBRG00000000997, EPlOBRG00000001042, EPlOBRG00000001072, EPlOBRG00000001353, EPlOBRG00000001355, EPlOBRG00000001370, EPlOBRG00000001407, EPlOBRG00000001432, EPlOBRG00000001439, EPlOBRG00000001463, EPlOBRG00000001481, EPlOBRG00000001537, EPlOBRG00000001755, EPlOBRG00000001850, EPlOBRG00000001871, EPlOBRG00000001879, EPlOBRG00000002120, OB0037G10150, OB0044G10200, OB0048G10050, OB0065G10040,
OB0076G10040, OB0096G10010, OB0123G10040, OB0146G10010, OB0171G10030, OB0176G10020, OB01G10180, OB01G10300, OB01G10430, OB01G11580, OB01G12480, OB01G14280, OB01G15270, OB01G15520, OB01G15560, OB01G15750, OB01G17340, OB01G17360, OB01G18920, OB01G19040, OB01G19080, OB01G19100, OB01G21350, OB01G21680, OB01G21780,
OB01G22570, OB01G23400, OB01G23430, OB01G23560, OB01G24660, OB01G25150, OB01G26200, OB01G26480, OB01G27000, OB01G27840, OB01G28590, OB01G29060, OB01G30500, OB01G31450, OB01G32630, OB01G35950, OB01G36910, OB01G38420, OB01G40040, OB01G42810, OB01G43000, OB01G43130, OB01G43420, OB01G43510, OB01G43850,
OB01G43940, OB01G44040, OB01G44150, OB01G44920, OB01G44940, OB01G46120, OB01G46420, OB01G47180, OB01G47390, OB01G47590, OB01G50580, OB01G51170, OB01G51330, OB01G51670, OB01G51980, OB01G52180, OB01G52400, OB01G52480, OB01G52760, OB01G52920, OB01G53790, OB01G54130, OB01G54160, OB01G55010, OB02G10010,
OB02G10570, OB02G11880, OB02G12070, OB02G12270, OB02G13400, OB02G14600, OB02G15900, OB02G16140, OB02G17190, OB02G18680, OB02G18980, OB02G19200, OB02G19730, OB02G19960, OB02G19990, OB02G21530, OB02G22110, OB02G23480, OB02G23980, OB02G25200, OB02G26010, OB02G26060, OB02G26640, OB02G27690, OB02G28640,
OB02G29360, OB02G29390, OB02G29610, OB02G32640, OB02G36610, OB02G37700, OB02G38480, OB02G39470, OB02G40200, OB02G43040, OB02G44270, OB02G44960, OB02G45230, OB02G45320, OB02G45430, OB03G10270, OB03G10330, OB03G10920, OB03G12080, OB03G12480, OB03G13590, OB03G14320, OB03G15470, OB03G16190, OB03G16210,
OB03G19250, OB03G19820, OB03G20080, OB03G20190, OB03G20400, OB03G21330, OB03G22120, OB03G22950, OB03G24070, OB03G24450, OB03G24650, OB03G26640, OB03G27620, OB03G28060, OB03G28070, OB03G28390, OB03G28700, OB03G30060, OB03G30500, OB03G30990, OB03G31410, OB03G34490, OB03G35090, OB03G36040, OB03G37470,
OB03G40280, OB03G41350, OB03G42200, OB03G42720, OB03G43090, OB03G43610, OB03G44110, OB03G44270, OB03G44370, OB03G45020, OB03G45620, OB03G45950, OB03G46780, OB03G47480, OB03G47700, OB03G48290, OB03G48590, OB03G48900, OB04G10140, OB04G10180, OB04G10930, OB04G11000, OB04G12920, OB04G13080, OB04G13710,
OB04G14060, OB04G14580, OB04G15060, OB04G15740, OB04G15860, OB04G17230, OB04G19430, OB04G19470, OB04G20190, OB04G21710, OB04G21930, OB04G22690, OB04G23640, OB04G24940, OB04G25820, OB04G25830, OB04G29090, OB04G30690, OB04G31880, OB04G31910, OB04G32170, OB04G32180, OB04G32590, OB04G32900, OB04G33100,
OB04G35240, OB04G35250, OB04G37150, OB04G37210, OB04G37490, OB04G37800, OB05G10660, OB05G11290, OB05G11440, OB05G12830, OB05G13950, OB05G14780, OB05G15070, OB05G15390, OB05G15780, OB05G16690, OB05G16990, OB05G18040, OB05G19150, OB05G19760, OB05G19980, OB05G20840, OB05G22460, OB05G22470, OB05G22790,
OB05G23600, OB05G25070, OB05G26660, OB05G26820, OB05G27200, OB05G27680, OB05G28550, OB05G28930, OB05G29840, OB05G29870, OB05G29990, OB05G30380, OB05G30640, OB05G30800, OB05G32270, OB05G32680, OB05G32930, OB05G33080, OB05G34020, OB05G35170, OB05G35180, OB05G35400, OB06G10270, OB06G10790, OB06G11960,
OB06G12410, OB06G12520, OB06G12910, OB06G13580, OB06G14140, OB06G15630, OB06G16010, OB06G16600, OB06G17220, OB06G18040, OB06G19310, OB06G19580, OB06G20450, OB06G20490, OB06G21130, OB06G21180, OB06G22530, OB06G22560, OB06G22680, OB06G23630, OB06G24600, OB06G24760, OB06G24840, OB06G25510, OB06G25750,
OB06G27590, OB06G27610, OB06G28470, OB06G28900, OB06G29550, OB06G29660, OB06G29670, OB06G31550, OB06G31580, OB06G31900, OB06G33280, OB06G34940, OB06G35490, OB06G35600, OB06G35820, OB06G35840, OB06G35890, OB07G10090, OB07G10250, OB07G10280, OB07G10510, OB07G10620, OB07G10930, OB07G11310, OB07G11420,
OB07G11440, OB07G11450, OB07G11460, OB07G11710, OB07G11750, OB07G12320, OB07G12540, OB07G13710, OB07G14280, OB07G15560, OB07G15850, OB07G17190, OB07G17520, OB07G17930, OB07G18570, OB07G18640, OB07G19200, OB07G19230, OB07G20440, OB07G20820, OB07G21660, OB07G21930, OB07G22420, OB07G23220, OB07G25050,
OB07G27380, OB07G28390, OB07G29640, OB07G30120, OB07G32150, OB07G32620, OB07G32880, OB07G32930, OB07G32960, OB07G33020, OB08G10080, OB08G10620, OB08G11110, OB08G11410, OB08G11430, OB08G12770, OB08G13450, OB08G13750, OB08G15230, OB08G15980, OB08G16800, OB08G17900, OB08G19260, OB08G20150, OB08G20160,
OB08G20180, OB08G21410, OB08G21420, OB08G22360, OB08G23310, OB08G23470, OB08G24060, OB08G24180, OB08G24400, OB08G25220, OB08G25730, OB08G26650, OB08G26660, OB08G26840, OB08G27110, OB08G27190, OB08G27450, OB08G27570, OB08G27580, OB08G28140, OB08G28170, OB08G28920, OB08G29470, OB08G29990, OB08G30680,
OB09G10300, OB09G11280, OB09G12150, OB09G13360, OB09G13820, OB09G14650, OB09G15610, OB09G16500, OB09G16870, OB09G17530, OB09G18000, OB09G20020, OB09G21540, OB09G21750, OB09G21950, OB09G24220, OB09G25940, OB09G26060, OB09G26730, OB09G27090, OB09G27220, OB10G10140, OB10G10370, OB10G10390, OB10G10610,
OB10G11280, OB10G11300, OB10G11650, OB10G13320, OB10G15760, OB10G16280, OB10G16860, OB10G17320, OB10G18090, OB10G18680, OB10G18840, OB10G18880, OB10G19260, OB10G20320, OB10G22050, OB10G23860, OB10G24390, OB10G24610, OB10G25750, OB10G25850, OB10G26380, OB10G26740, OB10G26800, OB11G10020, OB11G10600,
OB11G11790, OB11G11860, OB11G11870, OB11G11890, OB11G12980, OB11G13090, OB11G13320, OB11G13780, OB11G14400, OB11G14620, OB11G15480, OB11G15860, OB11G16990, OB11G17170, OB11G17570, OB11G18700, OB11G20040, OB11G20940, OB11G21220, OB11G21330, OB11G21560, OB11G21680, OB11G21700, OB11G23320, OB11G23550,
OB11G23930, OB11G24480, OB11G25320, OB11G25450, OB11G26560, OB11G26570, OB11G26940, OB11G26960, OB11G27610, OB11G27630, OB12G10240, OB12G10450, OB12G10850, OB12G12110, OB12G12140, OB12G12590, OB12G12730, OB12G13000, OB12G15780, OB12G15800, OB12G15850, OB12G16500, OB12G16860, OB12G17770, OB12G17800,
OB12G17990, OB12G18480, OB12G18810, OB12G18850, OB12G20450, OB12G21080, OB12G22050, OB12G22220, OB12G23170, OB12G24280, OB12G25000, OB12G25070, OB12G26250, OB12G26880, PSD2

Regulon: OB04G35540 targets
